L-threonine biosynthesis in Metarhizium brunneum

Class: Amino-acid biosynthesis. Proteins placed by automatic annotation (unreviewed entries).

Sub-pathway: L-threonine from L-aspartate
Step 2 of 5: aspartate-semialdehyde dehydrogenase (EC 1.2.1.11). Genes: G6M90_00g091820 (A0A7D5Z5J1)
  L-aspartate 4-semialdehyde + phosphate + NADP(+) = 4-phospho-L-aspartate + NADPH + H(+) [RHEA:24284]
Step 3 of 5: homoserine dehydrogenase (EC 1.1.1.3). Genes: DHOM (G6M90_00g036900, A0A7D5UX51)
  L-homoserine + NADP(+) = L-aspartate 4-semialdehyde + NADPH + H(+) [RHEA:15761]
Step 4 of 5: homoserine kinase (EC 2.7.1.39). Genes: THR1 (G6M90_00g077560, A0A7D5V080)
  L-homoserine + ATP = O-phospho-L-homoserine + ADP + H(+) [RHEA:13985]
Step 5 of 5: threonine synthase (EC 4.2.3.1). Genes: THR4 (G6M90_00g071950, A0A7D5V023)
  O-phospho-L-homoserine + H2O = L-threonine + phosphate [RHEA:10840]
